Organism: Nocardia panacis. Proteins placed by automatic annotation (unreviewed entries).

Other members. Genes: pafA (D5S18_32500, A0A3A4K8D5)

Pathway: protein pupylation (protein modification) in Nocardia panacis.
